Tyrosine metabolism - Parageobacillus toebii NBRC 107807
KEGG pathway ptb00350
Organism: Parageobacillus toebii NBRC 107807 (Prokaryotes > Bacteria > Bacilli > Parageobacillus)
The steps and any description are KEGG's general ones. This genome's genes are matched to them by orthology.
Class: Metabolism > Amino acid metabolism

Homoprotocatechuate degradation, homoprotocatechuate => 2-oxohept-3-enedioate (module M00533, partly present)
1. 3,4-Dihydroxyphenylacetate <=> 2-Hydroxy-5-carboxymethylmuconate semialdehyde. Reaction R03303. No gene is listed for this step.
2. 2-Hydroxy-5-carboxymethylmuconate semialdehyde <=> 5-Carboxymethyl-2-hydroxymuconate. 2-Hydroxy-5-carboxymethylmuconate semialdehyde + NAD+ + H2O <=> 5-Carboxymethyl-2-hydroxymuconate + NADH + H+ (R04418, EC 1.2.1.60). Catalysed by 5-carboxymethyl-2-hydroxymuconic-semialdehyde dehydrogenase: hpaE (DER53_14645).
3. 5-Carboxymethyl-2-hydroxymuconate <=> 5-Carboxy-2-oxohept-3-enedioate (R04379, EC 5.3.3.10). Catalysed by 5-carboxymethyl-2-hydroxymuconate isomerase: DER53_14650.
4. 5-Carboxy-2-oxohept-3-enedioate => 2-Hydroxyhepta-2,4-dienedioate. 5-Carboxy-2-oxohept-3-enedioate <=> 2-Hydroxyhepta-2,4-dienedioate + CO2 (R04380, EC 4.1.1.68). Catalysed by 5-oxopent-3-ene-1,2,5-tricarboxylate decarboxylase / 2-hydroxyhepta-2,4-diene-1,7-dioate isomerase: DER53_14655, DER53_14660.
5. 2-Hydroxyhepta-2,4-dienedioate <=> 2-Oxohept-3-enedioate. 2-Oxohept-3-enedioate <=> 2-Hydroxyhepta-2,4-dienedioate (R04134, EC 5.3.3.-). Catalysed by 5-oxopent-3-ene-1,2,5-tricarboxylate decarboxylase / 2-hydroxyhepta-2,4-diene-1,7-dioate isomerase: DER53_14655, DER53_14660.

Further reactions
  L-Tyrosine <=> 3-(4-Hydroxyphenyl)pyruvate. L-Tyrosine + 2-Oxoglutarate <=> 3-(4-Hydroxyphenyl)pyruvate + L-Glutamate (R00734, EC 2.6.1.1, 2.6.1.9). Catalysed by aspartate aminotransferase: DER53_15400; histidinol-phosphate aminotransferase: DER53_15530.
  2,5-Dihydroxybenzoate => Maleylpyruvate. 2,5-Dihydroxybenzoate + Oxygen <=> Maleylpyruvate (R02656, EC 1.13.11.4). Catalysed by gentisate 1,2-dioxygenase: DER53_14330, DER53_14410.
  3-Fumarylpyruvate => Pyruvate + Fumarate. 3-Fumarylpyruvate + H2O <=> Fumarate + Pyruvate (R01085, EC 3.7.1.5). Catalysed by acylpyruvate hydrolase: DER53_14340.
  4-Hydroxyphenylacetate => 3,4-Dihydroxyphenylacetate. 4-Hydroxyphenylacetate + Oxygen + NADH + H+ <=> 3,4-Dihydroxyphenylacetate + NAD+ + H2O (R02698, EC 1.14.14.9). Catalysed by 4-hydroxyphenylacetate 3-monooxygenase: hpaB (DER53_14690).
  L-Tyrosine <=> 3-(4-Hydroxyphenyl)pyruvate. L-Tyrosine + H2O + NAD+ <=> 3-(4-Hydroxyphenyl)pyruvate + Ammonia + NADH + H+ (R09830, EC 1.4.1.20). Catalysed by phenylalanine dehydrogenase: DER53_14730.
  3-Hydroxyphenylacetate => 3,4-Dihydroxyphenylacetate. 3-Hydroxyphenylacetate + Oxygen + NADH + H+ <=> 3,4-Dihydroxyphenylacetate + NAD+ + H2O (R03299, EC 1.14.14.9). Catalysed by 4-hydroxyphenylacetate 3-monooxygenase: hpaB.
  3,4-Dihydroxyphenylethyleneglycol <=> 3,4-Dihydroxymandelaldehyde. 3,4-Dihydroxyphenylethyleneglycol + NAD+ <=> 3,4-Dihydroxymandelaldehyde + NADH + H+ (R04880, EC 1.1.1.1). Catalysed by alcohol dehydrogenase, propanol-preferring: adhP (DER53_04130), adhP (DER53_08145).
